Dopamine biosynthesis in Oryzias melastigma

Class: Catecholamine biosynthesis. Proteins placed by automatic annotation (unreviewed entries).

Sub-pathway: dopamine from L-tyrosine
Step 1 of 2: tyrosine 3-monooxygenase (EC 1.14.16.2). Genes: ENSOMEG00000023878.1 (A0A3B3B4U7)
  (6R)-L-erythro-5,6,7,8-tetrahydrobiopterin + L-tyrosine + O2 = (4aS,6R)-4a-hydroxy-L-erythro-5,6,7,8-tetrahydrobiopterin + L-dopa [RHEA:18201]
